Cysteine and methionine metabolism - Lacticaseibacillus chiayiensis
KEGG pathway lchi00270
Organism: Lacticaseibacillus chiayiensis (Prokaryotes > Bacteria > Bacilli > Lacticaseibacillus)
The steps and any description are KEGG's general ones. This genome's genes are matched to them by orthology.
Class: Metabolism > Amino acid metabolism

Cysteine and methionine are sulfur-containing amino acids. Cysteine is synthesized from serine through different pathways in different organism groups. In bacteria and plants, cysteine is converted from serine (via acetylserine) by transfer of hydrogen sulfide. In animals, methionine-derived homocysteine is used as sulfur source and its condensation product with serine (cystathionine) is converted to cysteine. Cysteine is metabolized to pyruvate in multiple routes. Methionine is an essential amino acid, which animals cannot synthesize. In bacteria and plants, methionine is synthesized from aspartate. S-Adenosylmethionine (SAM), synthesized from methionine and ATP, is a methyl group donor in many important transfer reactions including DNA methylation for regulation of gene expression. SAM may also be used to regenerate methionine in the methionine salvage pathway.

Cysteine biosynthesis, serine => cysteine (module M00021, complete in this genome):
1. L-Serine <=> O-Acetyl-L-serine. L-Serine + Acetyl-CoA <=> O-Acetyl-L-serine + CoA (R00586, EC 2.3.1.30). Catalysed by serine O-acetyltransferase: KG086_01960.
2. O-Acetyl-L-serine + Hydrogen sulfide => L-Cysteine. O-Acetyl-L-serine + Hydrogen sulfide <=> L-Cysteine + Acetate (R00897, EC 2.5.1.47). Catalysed by cysteine synthase: cysK (KG086_01965).

Methionine biosynthesis, aspartate => homoserine => methionine (module M00017, partly present):
1. L-Aspartate => 4-Phospho-L-aspartate. ATP + L-Aspartate <=> ADP + 4-Phospho-L-aspartate (R00480, EC 2.7.2.4). Catalysed by aspartate kinase: KG086_00440, KG086_09485.
2. 4-Phospho-L-aspartate => L-Aspartate 4-semialdehyde. L-Aspartate 4-semialdehyde + Orthophosphate + NADP+ <=> 4-Phospho-L-aspartate + NADPH + H+ (R02291, EC 1.2.1.11). Catalysed by aspartate-semialdehyde dehydrogenase: KG086_00450.
3. L-Aspartate 4-semialdehyde <=> L-Homoserine. L-Homoserine + NAD+ <=> L-Aspartate 4-semialdehyde + NADH + H+ (R01773, EC 1.1.1.3). Catalysed by homoserine dehydrogenase: KG086_09480. Alternatively: L-Homoserine + NADP+ <=> L-Aspartate 4-semialdehyde + NADPH + H+ (R01775, EC 1.1.1.3). Catalysed by homoserine dehydrogenase: KG086_09480.
4. L-Homoserine <=> O-Succinyl-L-homoserine. Reaction R01777. No gene is listed for this step.
5. O-Succinyl-L-homoserine => L-Cystathionine. Reaction R03260. No gene is listed for this step.
6. From the product of step 3: L-Homoserine => O-Phospho-L-homoserine. ATP + L-Homoserine <=> ADP + O-Phospho-L-homoserine (R01771, EC 2.7.1.39). Catalysed by homoserine kinase: thrB (KG086_09470).
7. O-Phospho-L-homoserine => L-Cystathionine. Reaction R13363. No gene is listed for this step.
8. L-Cystathionine => L-Homocysteine. L-Cystathionine + H2O <=> L-Homocysteine + Ammonia + Pyruvate (R01286, EC 4.4.1.13). Catalysed by cysteine-S-conjugate beta-lyase: KG086_00275, KG086_02240; cysteine-S-conjugate beta-lyase: KG086_03695.
9. L-Homocysteine => L-Methionine. 5-Methyltetrahydropteroyltri-L-glutamate + L-Homocysteine <=> Tetrahydropteroyltri-L-glutamate + L-Methionine (R04405, EC 2.1.1.14). Catalysed by 5-methyltetrahydropteroyltriglutamate--homocysteine methyltransferase: metE (KG086_02325).

Cysteine biosynthesis, methionine => cysteine (module M00609, partly present):
1. L-Methionine => S-Adenosyl-L-methionine. Orthophosphate + Diphosphate + S-Adenosyl-L-methionine <=> ATP + L-Methionine + H2O (R00177, EC 2.5.1.6). Catalysed by S-adenosylmethionine synthetase: metK (KG086_03625).
2. S-Adenosyl-L-methionine => S-Adenosyl-L-homocysteine. Reaction R10404. No gene is listed for this step.
3. S-Adenosyl-L-homocysteine => S-Ribosyl-L-homocysteine. S-Adenosyl-L-homocysteine + H2O <=> S-Ribosyl-L-homocysteine + Adenine (R00194, EC 3.2.2.9). Catalysed by adenosylhomocysteine nucleosidase: KG086_05555.
4. S-Ribosyl-L-homocysteine => L-Homocysteine. S-Ribosyl-L-homocysteine <=> (S)-4,5-Dihydroxypentane-2,3-dione + L-Homocysteine (R01291, EC 4.4.1.21). Catalysed by S-ribosylhomocysteine lyase: KG086_03070.
5. L-Homocysteine => L-Cystathionine. Reaction R10305. No gene is listed for this step.
6. L-Cystathionine <=> L-Cysteine. Reaction R01001. No gene is listed for this step.

Further reactions:
* 5'-Methylthioadenosine => 5-Methylthio-D-ribose. 5'-Methylthioadenosine + H2O <=> Adenine + 5-Methylthio-D-ribose (R01401, EC 3.2.2.9). Catalysed by adenosylhomocysteine nucleosidase: KG086_05555.
* 4-Methylthio-2-oxobutanoic acid <=> L-Methionine. L-Glutamine + 4-Methylthio-2-oxobutanoic acid <=> 2-Oxoglutaramate + L-Methionine (R12507, EC 2.6.1.117). Catalysed by L-glutamine---4-(methylsulfanyl)-2-oxobutanoate aminotransferase: KG086_13590.
* 2-Oxobutanoate <=> (S)-2-Aminobutanoate. (S)-2-Aminobutanoate + 2-Oxoglutarate <=> 2-Oxobutanoate + L-Glutamate (R10991, EC 2.6.1.42). Catalysed by branched-chain amino acid aminotransferase: KG086_08835.
* L-Cysteine <=> Pyruvate. L-Cysteine + H2O <=> Hydrogen sulfide + Pyruvate + Ammonia (R00782, EC 4.4.1.13). Catalysed by cysteine-S-conjugate beta-lyase: KG086_00275, KG086_02240; cysteine-S-conjugate beta-lyase: KG086_03695.
* Mercaptopyruvate => 3-Mercaptolactate. 3-Mercaptolactate + NAD+ <=> Mercaptopyruvate + NADH + H+ (R03104, EC 1.1.1.27). Catalysed by L-lactate dehydrogenase: KG086_02370, KG086_11490, KG086_11760.
* L-Cystine => Thiocysteine. L-Cystine + H2O <=> Pyruvate + Ammonia + Thiocysteine (R02408, EC 4.4.1.13). Catalysed by cysteine-S-conjugate beta-lyase: KG086_00275, KG086_02240; cysteine-S-conjugate beta-lyase: KG086_03695.
* L-Serine => Dehydroalanine. L-Serine <=> Dehydroalanine + H2O (R00590, EC 4.3.1.17). Catalysed by L-serine dehydratase: sdaAB (KG086_05110), sdaAA (KG086_05115).
* O-Phospho-L-serine => L-Cysteine. O-Phospho-L-serine + Hydrogen sulfide <=> L-Cysteine + Orthophosphate (R07274, EC 2.5.1.47). Catalysed by cysteine synthase: cysK.
* L-Methionine S-oxide => L-Methionine. L-Methionine + Thioredoxin disulfide + H2O <=> L-Methionine S-oxide + Thioredoxin (R02025, EC 1.8.4.14). Catalysed by L-methionine (R)-S-oxide reductase: KG086_05345.

Modules complete in this genome:
* Cysteine biosynthesis, serine => cysteine (M00021)
